Efhd2
Organism: Rattus norvegicus (translated from human by orthology)
Modification: phosphorylation
Evidence: text mining, prediction, high-throughput screens or automatic expansion of pathway diagrams; not curated as such by hand; the effect may be indirect
Protein name: EF-hand domain-containing protein D2

Proteins and sites reported downstream:
1. Efhd2: Ser73 [REACH; PMID 29695643]